Organism: Aeromonas hydrophila subsp. hydrophila ATCC 7966. Proteins placed by automatic annotation (unreviewed entries).

Sub-pathway: glutaryl-CoA from L-lysine
Step 6 of 6: dihydrolipoyllysine-residue succinyltransferase (EC 2.3.1.61). Genes: sucB (AHA_1928, A0KJK8)
  N(6)-[(R)-dihydrolipoyl]-L-lysyl-[protein] + succinyl-CoA = N(6)-[(R)-S(8)-succinyldihydrolipoyl]-L-lysyl-[protein] + CoA [RHEA:15213]

Pathway: L-lysine degradation via saccharopine pathway (amino-acid degradation) in Aeromonas hydrophila subsp. hydrophila ATCC 7966.
